GDP-alpha-D-mannose biosynthesis in Aspergillus tanneri

Class: Nucleotide-sugar biosynthesis. Proteins placed by automatic annotation (unreviewed entries).

Sub-pathway: alpha-D-mannose 1-phosphate from D-fructose 6-phosphate
Step 1 of 2: mannose-6-phosphate isomerase (EC 5.3.1.8). Genes: EYZ11_003986 (A0A4S3JLY7)
  D-mannose 6-phosphate = D-fructose 6-phosphate [RHEA:12356]
Step 2 of 2: phosphomannomutase (EC 5.4.2.8). Genes: EYZ11_004590 (A0A4S3JMI9)
  alpha-D-mannose 1-phosphate = D-mannose 6-phosphate [RHEA:11140]

Sub-pathway: GDP-alpha-D-mannose from alpha-D-mannose 1-phosphate (GTP route)
Step 1 of 1: mannose-1-phosphate guanylyltransferase (EC 2.7.7.13). Genes: EYZ11_010269 (A0A4S3J635)
  alpha-D-mannose 1-phosphate + GTP + H(+) = GDP-alpha-D-mannose + diphosphate [RHEA:15229]
